Gut microbiome atlas model msp_0811: Transport
Organism: [Staphylococcus] sp. CAG:324 (metagenomic species pangenome msp_0811)
151 reactions.
The model file names no subsystems; reactions are grouped by the subsystem or pathway that their identifiers have in BiGG, VMH, KEGG or MetaCyc, so a group may be only a fragment of its pathway.

reaction | equation | compartment | EC | gene rule | PMID
cytochrome-c peroxidase | 2 Cytochrome c2+ [cytosol] + 2 H+ [extracellular] + H2O2 [extracellular] => 2 Cytochrome c3+ [cytosol] + 2 H2O [extracellular] | several | 1.11.1.5 | - | -
t_Cl | Cl- [boundary] <=> Cl- [cytosol] | several | - | - | -
t_Sulfate | Sulfate [boundary] <=> Sulfate [cytosol] | several | - | - | -
t_Cu2+ | Cu2+ [boundary] <=> Cu2+ [cytosol] | several | - | - | -
t_Mg | Mg [boundary] <=> Mg [cytosol] | several | - | - | -
t_Ca2+ | Ca2+ [boundary] <=> Ca2+ [cytosol] | several | - | - | -
t_NH3 | NH3 [boundary] <=> NH3 [cytosol] | several | - | - | -
t_H2O | H2O [boundary] <=> H2O [cytosol] | several | - | - | -
t_Biomass | Biomass [boundary] <=> Biomass [cytosol] | several | - | - | -
t_D-Lactate | D-Lactate [boundary] <=> D-Lactate [cytosol] | several | - | - | -
t_Ethanol | Ethanol [boundary] <=> Ethanol [cytosol] | several | - | - | -
t_Formate | Formate [boundary] <=> Formate [cytosol] | several | - | - | -
t_H2 | H2 [boundary] <=> H2 [cytosol] | several | - | - | -
t_L-Lactate | L-Lactate [boundary] <=> L-Lactate [cytosol] | several | - | - | -
t_Phosphate | Phosphate [boundary] <=> Phosphate [cytosol] | several | - | - | -
t_Propionate | Propionate [boundary] <=> Propionate [cytosol] | several | - | - | -
t_O2 | O2 [boundary] <=> O2 [cytosol] | several | - | - | -
t_D-Glucose | D-Glucose [boundary] <=> D-Glucose [cytosol] | several | - | - | -
t_CO2 | CO2 [boundary] <=> CO2 [cytosol] | several | - | - | -
t_Acetate | Acetate [boundary] <=> Acetate [cytosol] | several | - | - | -
t_Succinate | Succinate [boundary] <=> Succinate [cytosol] | several | - | - | -
t_H2S | H2S [boundary] <=> H2S [cytosol] | several | - | - | -
t_Fe2 | Fe2+ [boundary] <=> Fe2+ [cytosol] | several | - | - | -
t_fe3 | fe3 [boundary] <=> fe3 [cytosol] | several | - | - | -
t_Acetaldehyde | Acetaldehyde [boundary] <=> Acetaldehyde [cytosol] | several | - | - | -
t_Adenosine | Adenosine [boundary] <=> Adenosine [cytosol] | several | - | - | -
t_AMP | AMP [boundary] <=> AMP [cytosol] | several | - | - | -
t_Amylotriose | Amylotriose [boundary] <=> Amylotriose [cytosol] | several | - | - | -
t_BIOT | BIOT [boundary] <=> BIOT [cytosol] | several | - | - | -
t_Choline | Choline [boundary] <=> Choline [cytosol] | several | - | - | -
t_Cytidine | Cytidine [boundary] <=> Cytidine [cytosol] | several | - | - | -
t_Cytosine | Cytosine [boundary] <=> Cytosine [cytosol] | several | - | - | -
t_DAlanine | D-Alanine [boundary] <=> D-Alanine [cytosol] | several | - | - | -
t_Deoxyadenosine | Deoxyadenosine [boundary] <=> Deoxyadenosine [cytosol] | several | - | - | -
t_Deoxycytidine | Deoxycytidine [boundary] <=> Deoxycytidine [cytosol] | several | - | - | -
t_Deoxyguanosine | Deoxyguanosine [boundary] <=> Deoxyguanosine [cytosol] | several | - | - | -
t_Deoxyinosine | Deoxyinosine [boundary] <=> Deoxyinosine [cytosol] | several | - | - | -
t_Deoxyuridine | Deoxyuridine [boundary] <=> Deoxyuridine [cytosol] | several | - | - | -
t_DRibose | D-Ribose [boundary] <=> D-Ribose [cytosol] | several | - | - | -
t_GLUM | GLUM [boundary] <=> GLUM [cytosol] | several | - | - | -
t_Glycerol | Glycerol [boundary] <=> Glycerol [cytosol] | several | - | - | -
t_GSH | GSH [boundary] <=> GSH [cytosol] | several | - | - | -
t_Guanine | Guanine [boundary] <=> Guanine [cytosol] | several | - | - | -
t_H2S2O3 | H2S2O3 [boundary] <=> H2S2O3 [cytosol] | several | - | - | -
t_Heme | Heme [boundary] <=> Heme [cytosol] | several | - | - | -
t_Homocysteine | Homocysteine [boundary] <=> Homocysteine [cytosol] | several | - | - | -
t_HYXN | HYXN [boundary] <=> HYXN [cytosol] | several | - | - | -
t_Inosine | Inosine [boundary] <=> Inosine [cytosol] | several | - | - | -
t_LACT | LACT [boundary] <=> LACT [cytosol] | several | - | - | -
t_LAlanine | L-Alanine [boundary] <=> L-Alanine [cytosol] | several | - | - | -
t_LArabinose | L-Arabinose [boundary] <=> L-Arabinose [cytosol] | several | - | - | -
t_LArginine | L-Arginine [boundary] <=> L-Arginine [cytosol] | several | - | - | -
t_LAsparagine | L-Asparagine [boundary] <=> L-Asparagine [cytosol] | several | - | - | -
t_LAspartate | L-Aspartate [boundary] <=> L-Aspartate [cytosol] | several | - | - | -
t_LCysteine | L-Cysteine [boundary] <=> L-Cysteine [cytosol] | several | - | - | -
t_LGlutamate | L-Glutamate [boundary] <=> L-Glutamate [cytosol] | several | - | - | -
t_LGlutamine | L-Glutamine [boundary] <=> L-Glutamine [cytosol] | several | - | - | -
t_LHistidine | L-Histidine [boundary] <=> L-Histidine [cytosol] | several | - | - | -
t_LInositol | L-Inositol [boundary] <=> L-Inositol [cytosol] | several | - | - | -
t_LIsoleucine | L-Isoleucine [boundary] <=> L-Isoleucine [cytosol] | several | - | - | -
t_LLeucine | L-Leucine [boundary] <=> L-Leucine [cytosol] | several | - | - | -
t_LLysine | L-Lysine [boundary] <=> L-Lysine [cytosol] | several | - | - | -
t_LMethionine | L-Methionine [boundary] <=> L-Methionine [cytosol] | several | - | - | -
t_LPhenylalanine | L-Phenylalanine [boundary] <=> L-Phenylalanine [cytosol] | several | - | - | -
t_LThreonine | L-Threonine [boundary] <=> L-Threonine [cytosol] | several | - | - | -
t_LTryptophan | L-Tryptophan [boundary] <=> L-Tryptophan [cytosol] | several | - | - | -
t_LTyrosine | L-Tyrosine [boundary] <=> L-Tyrosine [cytosol] | several | - | - | -
t_LValine | L-Valine [boundary] <=> L-Valine [cytosol] | several | - | - | -
t_Maltose | Maltose [boundary] <=> Maltose [cytosol] | several | - | - | -
t_Niacin | Niacin [boundary] <=> Niacin [cytosol] | several | - | - | -
t_PPi | PPi [boundary] <=> PPi [cytosol] | several | - | - | -
t_Pyridoxol | Pyridoxol [boundary] <=> Pyridoxol [cytosol] | several | - | - | -
t_XAN | XAN [boundary] <=> XAN [cytosol] | several | - | - | -
t_5Deoxyadenosine | 5'-Deoxyadenosine [boundary] <=> 5'-Deoxyadenosine [cytosol] | several | - | - | -
t_Acetoacetate | Acetoacetate [boundary] <=> Acetoacetate [cytosol] | several | - | - | -
t_Citrate | Citrate [boundary] <=> Citrate [cytosol] | several | - | - | -
t_CysGly | Cys-Gly [boundary] <=> Cys-Gly [cytosol] | several | - | - | -
t_Glycine | Glycine [boundary] <=> Glycine [cytosol] | several | - | - | -
t_Glycolaldehyde | Glycolaldehyde [boundary] <=> Glycolaldehyde [cytosol] | several | - | - | -
t_LProline | L-Proline [boundary] <=> L-Proline [cytosol] | several | - | - | -
t_Maltohexaose | Maltohexaose [boundary] <=> Maltohexaose [cytosol] | several | - | - | -
t_Methanol | Methanol [boundary] <=> Methanol [cytosol] | several | - | - | -
t_NAcetylDglucosamine | N-Acetyl-D-glucosamine [boundary] <=> N-Acetyl-D-glucosamine [cytosol] | several | - | - | -
t_PM | PM [boundary] <=> PM [cytosol] | several | - | - | -
t_Putrescine | Putrescine [boundary] <=> Putrescine [cytosol] | several | - | - | -
t_Pyridoxal | Pyridoxal [boundary] <=> Pyridoxal [cytosol] | several | - | - | -
t_Riboflavin | Riboflavin [boundary] <=> Riboflavin [cytosol] | several | - | - | -
t_Sorbitol | Sorbitol [boundary] <=> Sorbitol [cytosol] | several | - | - | -
t_Spermidine | Spermidine [boundary] <=> Spermidine [cytosol] | several | - | - | -
t_Sucrose | Sucrose [boundary] <=> Sucrose [cytosol] | several | - | - | -
t_Thiamin | Thiamin [boundary] <=> Thiamin [cytosol] | several | - | - | -
t_Thymidine | Thymidine [boundary] <=> Thymidine [cytosol] | several | - | - | -
t_Thyminose | Thyminose [boundary] <=> Thyminose [cytosol] | several | - | - | -
t_TRHL | TRHL [boundary] <=> TRHL [cytosol] | several | - | - | -
t_Uracil | Uracil [boundary] <=> Uracil [cytosol] | several | - | - | -
t_Uridine | Uridine [boundary] <=> Uridine [cytosol] | several | - | - | -
t_Mn2+ | Mn2+ [boundary] <=> Mn2+ [cytosol] | several | - | - | -
t_Formaldehyde | Formaldehyde [boundary] <=> Formaldehyde [cytosol] | several | - | - | -
t_Fumarate | Fumarate [boundary] <=> Fumarate [cytosol] | several | - | - | -
t_Adenine | Adenine [boundary] <=> Adenine [cytosol] | several | - | - | -
t_Nicotinamide | Nicotinamide [boundary] <=> Nicotinamide [cytosol] | several | - | - | -
t_4-Hydroxybenzoate | 4-Hydroxybenzoate [boundary] <=> 4-Hydroxybenzoate [cytosol] | several | - | - | -
t_Co2+ | Co2+ [boundary] <=> Co2+ [cytosol] | several | - | - | -
t_D-Glutamate | D-Glutamate [boundary] <=> D-Glutamate [cytosol] | several | - | - | -
t_Chorismate | Chorismate [boundary] <=> Chorismate [cytosol] | several | - | - | -
t_Folate | Folate [boundary] <=> Folate [cytosol] | several | - | - | -
t_N-Acetyl-D-mannosamine | N-Acetyl-D-mannosamine [boundary] <=> N-Acetyl-D-mannosamine [cytosol] | several | - | - | -
t_Siroheme | Siroheme [boundary] <=> Siroheme [cytosol] | several | - | - | -
t_Selenate | Selenate [boundary] <=> Selenate [cytosol] | several | - | - | -
t_Menaquinone 7 | Menaquinone 7 [boundary] <=> Menaquinone 7 [cytosol] | several | - | - | -
NADH dehydrogenase (menaquinone-7 & 4 protons) | NADH [cytosol] + 5 H+ [cytosol] + Menaquinone 7 [cytosol] => NAD [cytosol] + mql7 [cytosol] + 4 H+ [extracellularC] | several | 1.6.5.3 | - | -
NADH dehydrogenase (Menaquinone 7 & 2 protons) | NADH [cytosol] + 3 H+ [cytosol] + Menaquinone 7 [cytosol] => NAD [cytosol] + mql7 [cytosol] + 2 H+ [extracellularC] | several | - | - | -
t_2-Demethylmenaquinone 8 | 2-Demethylmenaquinone 8 [boundary] <=> 2-Demethylmenaquinone 8 [cytosol] | several | - | - | -
NADH dehydrogenase (demethylmenaquinone-8 & 3 protons) (periplasm) | NADH [cytosol] + 2-Demethylmenaquinone 8 [cytosol] + H+ [extracellularC] => NAD [cytosol] + 2-Demethylmenaquinol 8 [cytosol] | several | 1.6.5.3 | - | -
NADH dehydrogenase (demethylmenaquinone-8 & 2.8 protons) | NADH [cytosol] + 3.8 H+ [cytosol] + 2-Demethylmenaquinone 8 [cytosol] => NAD [cytosol] + 2-Demethylmenaquinol 8 [cytosol] + 2.8 H+ [extracellularC] | several | 1.6.5.3 | - | -
t_Menaquinone 8 | Menaquinone 8 [boundary] <=> Menaquinone 8 [cytosol] | several | - | - | -
NADH dehydrogenase (menaquinone-8 & 3 protons) (periplasm) | NADH [cytosol] + 4 H+ [cytosol] + Menaquinone 8 [cytosol] => NAD [cytosol] + Menaquinol 8 [cytosol] + 3 H+ [extracellularC] | several | 1.6.5.3 | - | -
NADH dehydrogenase (menaquinone-8 & 2 protons) | NADH [cytosol] + 3 H+ [cytosol] + Menaquinone 8 [cytosol] => NAD [cytosol] + Menaquinol 8 [cytosol] + 2 H+ [extracellularC] | several | 1.6.5.3 | - | -
t_Ubiquinone-8 | Ubiquinone-8 [boundary] <=> Ubiquinone-8 [cytosol] | several | - | - | -
t_2-Oxobutyrate | 2-Oxobutyrate [boundary] <=> 2-Oxobutyrate [cytosol] | several | - | - | -
t_3MOP | 3MOP [boundary] <=> 3MOP [cytosol] | several | - | - | -
t_Neu5Ac | Neu5Ac [boundary] <=> Neu5Ac [cytosol] | several | - | - | -
t_Glycerol-3-phosphate | Glycerol-3-phosphate [boundary] <=> Glycerol-3-phosphate [cytosol] | several | - | - | -
t_H+ | H+ [boundary] <=> H+ [cytosol] | several | - | - | -
t_indol | indol [boundary] <=> indol [cytosol] | several | - | - | -
t_Nicotinamide ribonucleotide | Nicotinamide ribonucleotide [boundary] <=> Nicotinamide ribonucleotide [cytosol] | several | - | - | -
t_PAN | PAN [boundary] <=> PAN [cytosol] | several | - | - | -
t_Pyridoxal phosphate | Pyridoxal phosphate [boundary] <=> Pyridoxal phosphate [cytosol] | several | - | - | -
t_Zn2+ | Zn2+ [boundary] <=> Zn2+ [cytosol] | several | - | - | -
t_1,2-Diacyl-sn-glycerol dioctadecanoyl | 1,2-Diacyl-sn-glycerol dioctadecanoyl [boundary] <=> 1,2-Diacyl-sn-glycerol dioctadecanoyl [cytosol] | several | - | - | -
t_meso-2,6-Diaminopimelate | meso-2,6-Diaminopimelate [boundary] <=> meso-2,6-Diaminopimelate [cytosol] | several | - | - | -
t_L-Serine | L-Serine [boundary] <=> L-Serine [cytosol] | several | - | - | -
t_D-Fructose | D-Fructose [boundary] <=> D-Fructose [cytosol] | several | - | - | -
t_D-Mannose | D-Mannose [boundary] <=> D-Mannose [cytosol] | several | - | - | -
t_L-Rhamnose | L-Rhamnose [boundary] <=> L-Rhamnose [cytosol] | several | - | - | -
t_beta D-Galactose | beta D-Galactose [boundary] <=> beta D-Galactose [cytosol] | several | - | - | -
t_L-Fucose | L-Fucose [boundary] <=> L-Fucose [cytosol] | several | - | - | -
t_Arabinan | Arabinan [boundary] <=> Arabinan [cytosol] | several | - | - | -
t_Starch | Starch [boundary] <=> Starch [cytosol] | several | - | - | -
t_octanoate | octanoate [boundary] <=> octanoate [cytosol] | several | - | - | -
t_Melibiose | Melibiose [boundary] <=> Melibiose [cytosol] | several | - | - | -
t_Amylose | Amylose [boundary] <=> Amylose [cytosol] | several | - | - | -
t_Raffinose_Melitose | Melitose [boundary] <=> Melitose [cytosol] | several | - | - | -
t_Isovaleric_acid | Isovaleric acid [boundary] <=> Isovaleric acid [cytosol] | several | - | - | -
t_H2O2 | H2O2 [boundary] <=> H2O2 [cytosol] | several | - | - | -
NADH dehydrogenase (ubiquinone-8 & 3 protons) (periplasm) | NADH [cytosol] + 4 H+ [cytosol] + Ubiquinone-8 [cytosol] => NAD [cytosol] + Ubiquinol-8 [cytosol] + 3 H+ [extracellularC] | several | 1.6.5.3 | - | -
NADH:ubiquinone oxidoreductase | QH2 [cytosol] => Q [cytosol] + 2 H+ [extracellularC] | several | 1.6.5.3, 1.6.99.3 | - | -
NADH dehydrogenase (ubiquinone-8 & 4 protons) | NADH [cytosol] + 5 H+ [cytosol] + Ubiquinone-8 [cytosol] => NAD [cytosol] + Ubiquinol-8 [cytosol] + 4 H+ [extracellularC] | several | 1.6.5.3 | - | -
NADH dehydrogenase (methylmenaquinone-7 & 4 protons) | NADH [cytosol] + 5 H+ [cytosol] + methylmenaquinone 7 [cytosol] => NAD [cytosol] + methymenaquinol 7 [cytosol] + 4 H+ [extracellularC] | several | 1.6.5.3 | - | -
NADH dehydrogenase (ubiquinone-8 & 3.5 protons) | NADH [cytosol] + 4.5 H+ [cytosol] + Ubiquinone-8 [cytosol] => NAD [cytosol] + Ubiquinol-8 [cytosol] + 3.5 H+ [extracellularC] | several | 1.6.5.3 | - | -
t_Sulfite | Sulfite [boundary] <=> Sulfite [cytosol] | several | - | - | -